One subsystem of EMBL GEMs Pseudopelagicola gijangensis DSM 100564, a genome-scale metabolic model of Pseudopelagicola gijangensis DSM 100564: 12 reactions and 17 genes.
The model file names no subsystems; reactions are grouped by the subsystem or pathway that their identifiers have in BiGG, VMH, KEGG or MetaCyc, so a group may be only a fragment of its pathway.

1. Alanyl aminopeptidase (cys-gly), EC 3.4.13.18
   Cys-Gly + H2O -> L-Cysteine + Glycine  (cytosol)
   Genes: WP_073250956.1 or WP_073252172.1 or WP_073252485.1

2. Cysteine synthase  Thiosulfate, EC 2.5.1.47, 2.5.1.49, 4.2.99.8
   O-Acetyl-L-serine + Reduced thioredoxin + Thiosulfate <-> Acetate + L-Cysteine + H+ + Sulfite + Oxidized thioredoxin  (cytosol)
   Genes: WP_073253976.1

3. Cysteine Desulfhydrase, EC 4.4.1.8
   L-Cysteine + H2O -> Hydrogen sulfide + Ammonium + Pyruvate  (cytosol)
   Genes: WP_073250120.1

4. Cysteine synthase, EC 2.5.1.65
   O-Acetyl-L-serine + Hydrogen sulfide -> Acetate + L-Cysteine + H+  (cytosol)
   Genes: WP_073251781.1 or WP_073253976.1 or WP_073255521.1 or WP_073256035.1

5. Cysteine synthase, EC 2.5.1.47, 2.5.1.65
   O-Acetyl-L-serine + Hydrogen sulfide -> Acetate + L-Cysteine  (cytosol)
   Genes: WP_073253976.1

6. Sulfate adenyltransferase, EC 2.7.7.4
   ATP + GTP + H2O + Sulfate -> Adenosine 5'-phosphosulfate + GDP + Phosphate + Diphosphate  (cytosol)
   Genes: WP_073253062.1

7. Adenylyl-sulfate kinase, EC 2.7.1.25
   Adenosine 5'-phosphosulfate + ATP -> ADP + H+ + 3'-Phosphoadenylyl sulfate  (cytosol)
   Genes: WP_073257109.1

8. Phosphoadenylyl-sulfate reductase (thioredoxin), EC 1.8.4.8
   3'-Phosphoadenylyl sulfate + Reduced thioredoxin -> 2 H+ + Adenosine 3',5'-bisphosphate + Sulfite + Oxidized thioredoxin  (cytosol)
   Genes: WP_073250807.1 or WP_073253502.1 or WP_073253859.1

9. 3',5'-bisphosphate nucleotidase, EC 3.1.3.7
   H2O + Adenosine 3',5'-bisphosphate -> AMP + Phosphate  (cytosol)
   Genes: WP_073252602.1 or WP_073253304.1

10. Phosphoadenylyl-sulfate reductase (glutaredoxin), EC 1.8.4.8
   Glutaredoxin (reduced) + 3'-Phosphoadenylyl sulfate -> Glutaredoxin (oxidized) + 2 H+ + Adenosine 3',5'-bisphosphate + Sulfite  (cytosol)
   Genes: WP_073253369.1

11. Serine O-acetyltransferase, EC 2.3.1.30
   Acetyl-CoA + L-Serine <-> O-Acetyl-L-serine + CoA  (cytosol)
   Genes: WP_073249669.1

12. O-acetyl-L-serine sulfhydrylase, EC 2.5.1.47
   O-Acetyl-L-serine + Thiosulfate -> Acetate + S-Sulfo-L-cysteine  (cytosol)
   Genes: WP_073253976.1

Subsystem: Cysteine Metabolism